Organism: Brassica oleracea var. capitata
Source: Boleracea_capitataCyc enzyme list, placed on PMN pathways by enzyme name (computationally predicted pathway/genome database)

Reactions in order:
1. H+ + nitrate + NADH => nitrite + H2O + NAD+ (EC 1.7.1.1)
   enzyme: nitrate reductase, encoded by Bol018993, Bol027538, Bol027537
2. nitrite + 6 reduced ferredoxin [iron-sulfur] cluster + 8 H+ => ammonium + 2 H2O + 6 oxidized ferredoxin [iron-sulfur] cluster (EC 1.7.7.1)
   enzyme: ferredoxin--nitrite reductase, encoded by Bol019359, Bol031898
3. ammonium + L-glutamate + ATP => H+ + L-glutamine + ADP + phosphate (EC 6.3.1.2)
   enzyme: glutamine synthetase, encoded by Bol025095, Bol038638, Bol040211, Bol040288, Bol022912, Bol019868, Bol021292, Bol043173, Bol044869, Bol014032, Bol030889

Genes (16): Bol018993, Bol027538, Bol027537, Bol019359, Bol031898, Bol025095, Bol038638, Bol040211, Bol040288, Bol022912, Bol019868, Bol021292, Bol043173, Bol044869, Bol014032, Bol030889

Pathway name: nitrate reduction II (assimilatory)

Identifier: PWY-381
Synonyms: nitrate assimilation
Pathway class: Nitrate Reduction
Evidence in the reference record: computational

Summary (from the reference record of this pathway):
In plants, nitrate is an important source of nitrogen. Nitrate assimilation begins with the uptake of nitrate from the soil by the root. Root epidermal and cortical cells are the first to actively transport nitrate into their cytosols. Nitrate then crosses the endodermis of the root and is released into the xylem. After long distance transport up the xylem, nitrate is again actively transported into the cells of the leaf. Once in the cell, nitrate can be stored in the vacuole (due to toxicity) or reduced to nitrite by the enzyme nitrate reductase (NR). Nitrite is transported into the chloroplast, where it is reduced to ammonia by nitrite reductase (NiR). The final step of the pathway is the incorporation of ammonia into glutamine by glutamine synthetase.
